Organism: Pacificitalea manganoxidans. Proteins placed by automatic annotation (unreviewed entries).

Member: apolipoprotein N-acyltransferase (EC 2.3.1.269). Genes: lnt (CBW24_12545, A0A291M1I1), lnt (CBW24_16795, A0A291M4L6)
  N-terminal S-1,2-diacyl-sn-glyceryl-L-cysteinyl-[lipoprotein] + a glycerophospholipid = N-acyl-S-1,2-diacyl-sn-glyceryl-L-cysteinyl-[lipoprotein] + a 2-acyl-sn-glycero-3-phospholipid + H(+) [RHEA:48228]

Pathway: lipoprotein biosynthesis (N-acyl transfer) (protein modification) in Pacificitalea manganoxidans.
